Organism: Zea mays
Source: MapMan bin assignment (MapMan store resource 537)

Genes assigned to this bin (6):
LOC100382582, LOC103625810, LOC103638138, LOC541964, LOC541973, LOC542385

MapMan bin: Chromatin organisation > chromatin structure > DNA bridging > linker histone (H1)
Identifier: 12.1.2.1
Parent bin: Chromatin organisation > chromatin structure > DNA bridging
